# Lipid metabolism > glycerolipid biosynthesis > phosphatidylserine

Organism: Gossypium hirsutum
Source: MapMan bin assignment (PLAZA 5.0)

Lipid metabolism > glycerolipid biosynthesis > phosphatidylserine > base-exchange pathway (4):
Gohir.A12G141400 Gohir.D12G146300 Gohir.D09G004400 Gohir.A09G005100

Identifier: 5.2.6
Parent bin: Lipid metabolism > glycerolipid biosynthesis
Child terms with annotated genes: Lipid metabolism > glycerolipid biosynthesis > phosphatidylserine > base-exchange pathway (4)
